# beta-Alanine metabolism - Burkholderia cepacia DDS 7H-2
KEGG pathway bced00410
Organism: Burkholderia cepacia DDS 7H-2 (Prokaryotes > Bacteria > Betaproteobacteria > Burkholderia)
The steps and any description are KEGG's general ones. This genome's genes are matched to them by orthology.
Class: Metabolism > Metabolism of other amino acids

Pyrimidine degradation, uracil => beta-alanine, thymine => 3-aminoisobutanoate (module M00046, complete in this genome)
1) Uracil <=> 5,6-Dihydrouracil. 5,6-Dihydrouracil + NAD+ <=> Uracil + NADH + H+ (R00977, EC 1.3.1.1). Catalysed by dihydropyrimidine dehydrogenase (NAD+) subunit PreT: DM42_7360; dihydropyrimidine dehydrogenase (NAD+) subunit PreA: DM42_7359.
2) 5,6-Dihydrouracil <=> 3-Ureidopropionate. 5,6-Dihydrouracil + H2O <=> 3-Ureidopropionate (R02269, EC 3.5.2.2). Catalysed by dihydropyrimidinase: hydA (DM42_7357).
3) 3-Ureidopropionate <=> beta-Alanine. 3-Ureidopropionate + H2O <=> beta-Alanine + CO2 + Ammonia (R00905, EC 3.5.1.6). Catalysed by beta-ureidopropionase / N-carbamoyl-L-amino-acid hydrolase: DM42_3869, DM42_467, DM42_4791, DM42_6619, DM42_7361.
4) New starting compound: Thymine => (R)-5,6-Dihydrothymine. (R)-5,6-Dihydrothymine + NAD+ <=> Thymine + NADH + H+ (R11026, EC 1.3.1.1). Catalysed by dihydropyrimidine dehydrogenase (NAD+) subunit PreT: DM42_7360; dihydropyrimidine dehydrogenase (NAD+) subunit PreA: DM42_7359.
5) (R)-5,6-Dihydrothymine => (R)-3-Ureidoisobutyrate. (R)-5,6-Dihydrothymine + H2O <=> (R)-3-Ureidoisobutyrate (R03055, EC 3.5.2.2). Catalysed by dihydropyrimidinase: hydA.
6) (R)-3-Ureidoisobutyrate => (R)-3-Amino-2-methylpropanoate. (R)-3-Ureidoisobutyrate + H2O <=> (R)-3-Amino-2-methylpropanoate + CO2 + Ammonia (R04666, EC 3.5.1.6). Catalysed by beta-ureidopropionase / N-carbamoyl-L-amino-acid hydrolase: DM42_3869, DM42_467, DM42_4791, DM42_6619, DM42_7361.

Further reactions
  Propenoyl-CoA <=> 3-Hydroxypropionyl-CoA. 3-Hydroxypropionyl-CoA <=> Propenoyl-CoA + H2O (R03045, EC 4.2.1.17). Catalysed by enoyl-CoA hydratase: DM42_1299.
  3-Oxopropanoate => Acetyl-CoA. 3-Oxopropanoate + CoA + NAD+ <=> Acetyl-CoA + CO2 + NADH + H+ (R00705, EC 1.2.1.18, 1.2.1.27). Catalysed by malonate-semialdehyde dehydrogenase (acetylating) / methylmalonate-semialdehyde dehydrogenase: mmsA (DM42_268), mmsA (DM42_3645), mmsA (DM42_3940), mmsA (DM42_5800), mmsA (DM42_6497).
  3-Oxopropanoate => Acetyl-CoA. 3-Oxopropanoate + CoA + NADP+ <=> Acetyl-CoA + CO2 + NADPH + H+ (R00706, EC 1.2.1.18). Catalysed by malonate-semialdehyde dehydrogenase (acetylating) / methylmalonate-semialdehyde dehydrogenase: mmsA.
  3-Oxopropanoate <=> beta-Alanine. L-Alanine + 3-Oxopropanoate <=> Pyruvate + beta-Alanine (R00907, EC 2.6.1.18). Catalysed by beta-alanine--pyruvate transaminase: DM42_3646.
  beta-Alanine <=> 3-Oxopropanoate. beta-Alanine + 2-Oxoglutarate <=> 3-Oxopropanoate + L-Glutamate (R00908, EC 2.6.1.19, 2.6.1.55). Catalysed by 4-aminobutyrate aminotransferase: gabT (DM42_5413); taurine---2-oxoglutarate transaminase: DM42_7194.
  beta-Alanine => Pantothenate. ATP + (R)-Pantoate + beta-Alanine <=> AMP + Diphosphate + Pantothenate (R02473, EC 6.3.2.1). Catalysed by pantoate--beta-alanine ligase: panC (DM42_2627).
  L-Aspartate => beta-Alanine. L-Aspartate <=> beta-Alanine + CO2 (R00489, EC 4.1.1.11). Catalysed by aspartate 1-decarboxylase: panD (DM42_2626).
  3-Aminopropanal => beta-Alanine. 3-Aminopropanal + NAD+ + H2O <=> beta-Alanine + NADH + H+ (R00904, EC 1.2.1.3). Catalysed by aldehyde dehydrogenase (NAD+): DM42_2657, DM42_3430, DM42_5890, DM42_6612, DM42_6772, DM42_6890.
  4-Aminobutyraldehyde => 4-Aminobutanoate. 4-Aminobutyraldehyde + NAD+ + H2O <=> 4-Aminobutanoate + NADH + H+ (R02549, EC 1.2.1.3). Catalysed by aldehyde dehydrogenase (NAD+): DM42_2657, DM42_3430, DM42_5890, DM42_6612, DM42_6772, DM42_6890.

Modules complete in this genome
  Pyrimidine degradation, uracil => beta-alanine, thymine => 3-aminoisobutanoate (M00046)
